FMN biosynthesis in [Clostridium] innocuum 2959

Class: Cofactor biosynthesis. Proteins placed by automatic annotation (unreviewed entries).

Sub-pathway: FMN from riboflavin (ATP route)
Step 1 of 1: riboflavin kinase (EC 2.7.1.26); FAD synthase (EC 2.7.7.2). Genes: HMPREF1094_03366 (N9WQ11)
  riboflavin + ATP = FMN + ADP + H(+) [RHEA:14357]
  FMN + ATP + H(+) = FAD + diphosphate [RHEA:17237]
